Regulon: Ciclev10011214m.g targets
Species: Citrus clementina
Database: PlantRegMap
Method: promoter scan with the factor's binding motif, no further support

Genes with the motif in their promoter (150):
Ciclev10027449m.g Ciclev10022337m.g Ciclev10015960m.g Ciclev10033882m.g Ciclev10001096m.g Ciclev10023706m.g Ciclev10000685m.g Ciclev10008006m.g Ciclev10028213m.g Ciclev10017002m.g Ciclev10027078m.g Ciclev10006634m.g Ciclev10004957m.g Ciclev10016133m.g Ciclev10003369m.g Ciclev10018763m.g Ciclev10007591m.g Ciclev10027539m.g Ciclev10000086m.g Ciclev10015374m.g Ciclev10001757m.g Ciclev10016278m.g Ciclev10022720m.g Ciclev10002803m.g Ciclev10025445m.g
Ciclev10013843m.g Ciclev10023760m.g Ciclev10003824m.g Ciclev10026850m.g Ciclev10013256m.g Ciclev10019319m.g Ciclev10017056m.g Ciclev10028262m.g Ciclev10004474m.g Ciclev10005144m.g Ciclev10015100m.g Ciclev10007208m.g Ciclev10030055m.g Ciclev10018555m.g Ciclev10020719m.g Ciclev10031301m.g Ciclev10020247m.g Ciclev10008557m.g Ciclev10028708m.g Ciclev10016374m.g Ciclev10019132m.g Ciclev10018318m.g Ciclev10027941m.g Ciclev10007273m.g Ciclev10020241m.g
Ciclev10032502m.g Ciclev10025220m.g Ciclev10032527m.g Ciclev10015195m.g Ciclev10009810m.g Ciclev10032697m.g Ciclev10011811m.g Ciclev10016980m.g Ciclev10026914m.g Ciclev10013744m.g Ciclev10003530m.g Ciclev10020737m.g Ciclev10021507m.g Ciclev10026828m.g Ciclev10029703m.g Ciclev10011995m.g Ciclev10028667m.g Ciclev10004799m.g Ciclev10012160m.g Ciclev10020223m.g Ciclev10018937m.g Ciclev10023983m.g Ciclev10014523m.g Ciclev10027387m.g Ciclev10000913m.g
Ciclev10005700m.g Ciclev10015335m.g Ciclev10019196m.g Ciclev10020528m.g Ciclev10019479m.g Ciclev10012015m.g Ciclev10004933m.g Ciclev10027064m.g Ciclev10026188m.g Ciclev10010210m.g Ciclev10029283m.g Ciclev10005872m.g Ciclev10026750m.g Ciclev10029478m.g Ciclev10025621m.g Ciclev10022219m.g Ciclev10028720m.g Ciclev10029767m.g Ciclev10003311m.g Ciclev10000577m.g Ciclev10000241m.g Ciclev10009752m.g Ciclev10004806m.g Ciclev10016401m.g Ciclev10025758m.g
Ciclev10015211m.g Ciclev10013455m.g Ciclev10024968m.g Ciclev10029324m.g Ciclev10018395m.g Ciclev10033760m.g Ciclev10007420m.g Ciclev10008435m.g Ciclev10008884m.g Ciclev10004407m.g Ciclev10013748m.g Ciclev10023962m.g Ciclev10016441m.g Ciclev10004329m.g Ciclev10026115m.g Ciclev10026498m.g Ciclev10011260m.g Ciclev10015091m.g Ciclev10000921m.g Ciclev10014776m.g Ciclev10027674m.g Ciclev10030243m.g Ciclev10028436m.g Ciclev10025591m.g Ciclev10000678m.g
Ciclev10019627m.g Ciclev10020858m.g Ciclev10014471m.g Ciclev10017198m.g Ciclev10021192m.g Ciclev10030411m.g Ciclev10024287m.g Ciclev10000461m.g Ciclev10023732m.g Ciclev10022679m.g Ciclev10020723m.g Ciclev10017565m.g Ciclev10032050m.g Ciclev10020728m.g Ciclev10010925m.g Ciclev10010603m.g Ciclev10027000m.g Ciclev10024255m.g Ciclev10017356m.g Ciclev10009275m.g Ciclev10012279m.g Ciclev10008921m.g Ciclev10009511m.g Ciclev10007272m.g Ciclev10010051m.g
